Multi-process regulation > UPR (Unfolded Protein Response) signalling > S1P/S2P-bZIP17/28 pathway
Chlamydomonas reinhardtii, MapMan bin assignment (PLAZA 5.0)

Identifier: 27.11.2
Parent bin: Multi-process regulation > UPR (Unfolded Protein Response) signalling
Child terms with annotated genes: Multi-process regulation > UPR (Unfolded Protein Response) signalling > S1P/S2P-bZIP17/28 pathway > transcription factor protease (S1P) (1)

Multi-process regulation > UPR (Unfolded Protein Response) signalling > S1P/S2P-bZIP17/28 pathway > transcription factor protease (S1P) (1):
CHLRE_14g628800v5
